One subsystem of KBase model GCF_000195085.1, a genome-scale metabolic model of Candidatus Pelagibacter sp. IMCC9063: 4 reactions and 5 genes.
The model file names no subsystems; reactions are grouped by the subsystem or pathway that their identifiers have in BiGG, VMH, KEGG or MetaCyc, so a group may be only a fragment of its pathway.

1. L-cysteinylglycine dipeptidase, EC 3.4.11.1, 3.4.11.2, 3.4.11.23
   H2O + Cys-Gly <=> Glycine + L-Cysteine  (cytosol)
   Genes: SAR11G3_RS05950 or SAR11G3_RS04405
   KEGG R00899

2. gamma-L-Glutamyl-L-cysteine:glycine ligase (ADP-forming), EC 6.3.2.3
   ATP + Glycine + gamma-Glutamylcysteine => ADP + Phosphate + GSH + H+  (cytosol)
   Genes: SAR11G3_RS01320
   KEGG R00497

3. glutathione:NADP+ oxidoreductase, EC 1.6.4.2, 1.8.1.7
   NADP + 2 GSH <=> NADPH + H+ + Oxidized glutathione  (cytosol)
   Genes: SAR11G3_RS02680
   KEGG R00115

4. L-Glutamate:L-cysteine gamma-ligase (ADP-forming), EC 6.3.2.2
   ATP + L-Glutamate + L-Cysteine => ADP + Phosphate + H+ + gamma-Glutamylcysteine  (cytosol)
   Genes: SAR11G3_RS01325
   KEGG R00894

Genes: SAR11G3_RS01320, SAR11G3_RS01325, SAR11G3_RS05950, SAR11G3_RS04405, SAR11G3_RS02680

Subsystem: Glutathione metabolism